Organism: Brassica rapa
Source: MapMan bin assignment (PLAZA 5.0)

Genes assigned to this bin (2):
- BraSC36t46054Z
- BraA08t32644Z

MapMan bin: Photosynthesis > photophosphorylation > photosystem II > photosynthetic acclimation > non-photochemical quenching (NPQ) > qE/qZ-type quenching > pH-sensor protein (PsbS)
Identifier: 1.1.1.5.3.1.1
Parent bin: Photosynthesis > photophosphorylation > photosystem II > photosynthetic acclimation > non-photochemical quenching (NPQ) > qE/qZ-type quenching
